L-kynurenine degradation in Pseudarthrobacter phenanthrenivorans Sphe3

Class: Amino-acid degradation. Proteins placed by automatic annotation (unreviewed entries).

Sub-pathway: L-alanine and anthranilate from L-kynurenine
Step 1 of 1: kynureninase (EC 3.7.1.3). Genes: Asphe3_14180 (F0M7D8)
  L-kynurenine + H2O = anthranilate + L-alanine + H(+) [RHEA:16813]
  3-hydroxy-L-kynurenine + H2O = 3-hydroxyanthranilate + L-alanine + H(+) [RHEA:25143]
